One subsystem of EMBL GEMs Halomonas zincidurans B6, a genome-scale metabolic model of Halomonas zincidurans B6: 4 reactions and 2 genes.
The model file names no subsystems; reactions are grouped by the subsystem or pathway that their identifiers have in BiGG, VMH, KEGG or MetaCyc, so a group may be only a fragment of its pathway.

1. Acyl Carrier Protein Synthase, EC 3.6.1.-
   CoA + H2O → 2 H+ + Pantetheine 4'-phosphate + Adenosine 3',5'-bisphosphate  (cytosol)
   Genes: WP_031384255.1

2. Hydroxymethylpyrimidine kinase (CTP)
   4-Amino-5-hydroxymethyl-2-methylpyrimidine + CTP → 4-Amino-2-methyl-5-phosphomethylpyrimidine + CDP + H+  (cytosol)
   Genes: WP_031384952.1

3. Hydroxymethylpyrimidine kinase (UTP)
   4-Amino-5-hydroxymethyl-2-methylpyrimidine + UTP → 4-Amino-2-methyl-5-phosphomethylpyrimidine + H+ + UDP  (cytosol)
   Genes: WP_031384952.1

4. Hydroxymethylpyrimidine kinase (GTP)
   4-Amino-5-hydroxymethyl-2-methylpyrimidine + GTP → 4-Amino-2-methyl-5-phosphomethylpyrimidine + GDP + H+  (cytosol)
   Genes: WP_031384952.1

Genes: WP_031384255.1, WP_031384952.1

Subsystem: Vitamins and Cofactor Biosynthesis